L-methionine biosynthesis via salvage pathway in Pandoraea faecigallinarum

Class: Amino-acid biosynthesis. Proteins placed by automatic annotation (unreviewed entries).

Other members. Genes: AB870_15605 (A0A0H3WYT9)
